AGORA2 Escherichia coli ERR2221318: Glycolysis/gluconeogenesis
Organism: Escherichia coli ERR2221318
33 reactions and 46 genes.

1. 6-phospho-beta-glucosidase (6PHBG), EC 3.2.1.86
   H2O + Salicin 6-phosphate -> 2-(Hydroxymethyl)phenol + D-Glucose 6-phosphate  (cytosol)
   Genes: ERR2221318.contigs.RAST.CDS.849 or ERR2221318.contigs.RAST.CDS.4384 or ERR2221318.contigs.RAST.CDS.1155

2. alpha-D-Glucose 6-phosphate ketol-isomerase (G6PI), EC 5.3.1.9
   D-Glucose 6-phosphate <-> beta-D-glucose 6-phosphate  (cytosol)
   Genes: ERR2221318.contigs.RAST.CDS.666

3. beta-D-Glucose 6-phosphate ketol-isomerase (G6PI3), EC 5.3.1.9
   beta-D-glucose 6-phosphate <-> D-Fructose 6-phosphate  (cytosol)
   Genes: ERR2221318.contigs.RAST.CDS.666

4. Phosphofructokinase (PFK), EC 2.7.1.11
   ATP + D-Fructose 6-phosphate -> ADP + D-Fructose 1,6-bisphosphate + H+  (cytosol)
   Genes: ERR2221318.contigs.RAST.CDS.4540 or ERR2221318.contigs.RAST.CDS.1419

5. Fructose-Bisphosphate Aldolase (FBA), EC 4.1.2.13
   D-Fructose 1,6-bisphosphate <-> Dihydroxyacetone phosphate + Glyceraldehyde 3-phosphate  (cytosol)
   Genes: ERR2221318.contigs.RAST.CDS.1176 or ERR2221318.contigs.RAST.CDS.2642

6. Triose-Phosphate Isomerase (TPI), EC 5.3.1.1
   Dihydroxyacetone phosphate <-> Glyceraldehyde 3-phosphate  (cytosol)
   Genes: ERR2221318.contigs.RAST.CDS.1416

7. Glyceraldehyde-3-Phosphate Dehydrogenase (GAPD), EC 1.2.1.12, 1.2.1.59
   Glyceraldehyde 3-phosphate + NAD+ + phosphate <-> 3-Phospho-D-glyceroyl phosphate + H+ + NADH  (cytosol)
   Genes: ERR2221318.contigs.RAST.CDS.4599 or ERR2221318.contigs.RAST.CDS.701

8. Acylphosphatase (ACYP), EC 3.6.1.7
   3-Phospho-D-glyceroyl phosphate + H2O -> 3-Phospho-D-glycerate + H+ + phosphate  (cytosol)
   Genes: ERR2221318.contigs.RAST.CDS.3704

9. Phosphoglycerate Kinase (PGK), EC 2.7.2.3
   3-Phospho-D-glycerate + ATP <-> 3-Phospho-D-glyceroyl phosphate + ADP  (cytosol)
   Genes: ERR2221318.contigs.RAST.CDS.1177

10. Phosphoglycerate Mutase (PGM), EC 5.4.2.1, 5.4.2.11, 5.4.2.12
   D-Glycerate 2-phosphate <-> 3-Phospho-D-glycerate  (cytosol)
   Genes: (ERR2221318.contigs.RAST.CDS.1907 or ERR2221318.contigs.RAST.CDS.3912) or ERR2221318.contigs.RAST.CDS.2792

11. Fructose-Bisphosphatase (FBP), EC 3.1.3.11
   D-Fructose 1,6-bisphosphate + H2O -> D-Fructose 6-phosphate + phosphate  (cytosol)
   Genes: (ERR2221318.contigs.RAST.CDS.1186 or ERR2221318.contigs.RAST.CDS.1410) or ERR2221318.contigs.RAST.CDS.2209

12. Glucose-6-Phosphate Isomerase (PGI), EC 5.3.1.9
   D-Glucose 6-phosphate <-> D-Fructose 6-phosphate  (cytosol)
   Genes: ERR2221318.contigs.RAST.CDS.666

13. phosphoglucomutase (PGMT2), EC 5.4.2.2
   beta D-Glucose 1-phosphate <-> beta-D-glucose 6-phosphate  (cytosol)
   Genes: ERR2221318.contigs.RAST.CDS.1596

14. Phosphoglucomutase (PGMT), EC 5.4.2.2, 5.4.2.5, 5.4.2.8
   D-Glucose 1-phosphate <-> D-Glucose 6-phosphate  (cytosol)
   Genes: ERR2221318.contigs.RAST.CDS.3963

15. Salicin 6 phosphate glucohydrolase (6PHBG2), EC 3.2.1.86
   H2O + Salicin 6-phosphate -> 2-(Hydroxymethyl)phenol + beta-D-glucose 6-phosphate  (cytosol)
   Genes: ERR2221318.contigs.RAST.CDS.286 or (ERR2221318.contigs.RAST.CDS.849 or ERR2221318.contigs.RAST.CDS.1155 or ERR2221318.contigs.RAST.CDS.4384)

16. Arbutin 6-phosphate glucohydrolase (AB6PGH), EC 3.2.1.86
   Arbutin 6-phosphate + H2O -> D-Glucose 6-phosphate + Hydroquinone  (cytosol)
   Genes: ERR2221318.contigs.RAST.CDS.849 or ERR2221318.contigs.RAST.CDS.1155 or ERR2221318.contigs.RAST.CDS.4384

17. Arbutin 6-phosphate glucohydrolase (AB6PGH2), EC 3.2.1.86
   Arbutin 6-phosphate + H2O -> beta-D-glucose 6-phosphate + Hydroquinone  (cytosol)
   Genes: ERR2221318.contigs.RAST.CDS.286 or (ERR2221318.contigs.RAST.CDS.4384 or ERR2221318.contigs.RAST.CDS.1155 or ERR2221318.contigs.RAST.CDS.849)

18. Acetyl Coenzyme A Synthetase (ACS), EC 6.2.1.1
   Acetate + ATP + CoA -> Acetyl-CoA + AMP + Diphosphate  (cytosol)
   Genes: ERR2221318.contigs.RAST.CDS.606

19. pyruvate dehydrogenase (dihydrolipoamide) reversible (PDHbr), EC 2.3.1.12
   S-Acetyldihydrolipoamide + CoA <-> Acetyl-CoA + dihydrolipoamide  (cytosol)
   Genes: ERR2221318.contigs.RAST.CDS.2036

20. pyruvate dehydrogenase (dihydrolipoamide dehydrogenase) (PDHc), EC 1.8.1.4
   dihydrolipoamide + NAD+ -> H+ + lipoamide + NADH  (cytosol)
   Genes: ERR2221318.contigs.RAST.CDS.2037 or ERR2221318.contigs.RAST.CDS.631 or ERR2221318.contigs.RAST.CDS.2037 or ERR2221318.contigs.RAST.CDS.3254

21. alcohol dehydrogenase (ethanol) (ALCD2x), EC 1.1.1.1, 1.1.1.71
   Ethanol + NAD+ <-> Acetaldehyde + H+ + NADH  (cytosol)
   Genes: ERR2221318.contigs.RAST.CDS.3280 or ERR2221318.contigs.RAST.CDS.1676 or ERR2221318.contigs.RAST.CDS.195 or ERR2221318.contigs.RAST.CDS.2171 or ERR2221318.contigs.RAST.CDS.1502 or ERR2221318.contigs.RAST.CDS.2768 or ERR2221318.contigs.RAST.CDS.3976

22. 6-phospho-beta-glucosidase (BGLA1), EC 3.2.1.86
   6-Phospho-beta-D-glucosyl-(1,4)-D-glucose + H2O -> D-Glucose 6-phosphate + D-glucose  (cytosol)
   Genes: ERR2221318.contigs.RAST.CDS.4384 or ERR2221318.contigs.RAST.CDS.1155 or ERR2221318.contigs.RAST.CDS.849

23. aldose 1-epimerase (glucose), reversible (GALM1r), EC 5.1.3.3
   beta D-glucose <-> D-glucose  (cytosol)
   Genes: ERR2221318.contigs.RAST.CDS.1499 or ERR2221318.contigs.RAST.CDS.3911

24. Hexokinase (D-Glucose:ATP) (HEX1), EC 2.7.1.1, 2.7.1.2
   ATP + D-glucose -> ADP + D-Glucose 6-phosphate + H+  (cytosol)
   Genes: ERR2221318.contigs.RAST.CDS.935

25. Enolase (ENO), EC 4.2.1.11
   D-Glycerate 2-phosphate <-> H2O + Phosphoenolpyruvate  (cytosol)
   Genes: ERR2221318.contigs.RAST.CDS.4911

26. Pyruvate Kinase (PYK), EC 2.7.1.40
   ADP + H+ + Phosphoenolpyruvate -> ATP + Pyruvate  (cytosol)
   Genes: ERR2221318.contigs.RAST.CDS.4491 or ERR2221318.contigs.RAST.CDS.4678

27. L-Lactate Dehydrogenase (LDH_L), EC 1.1.1.27
   L-lactate + NAD+ <-> H+ + NADH + Pyruvate  (cytosol)
   Genes: ERR2221318.contigs.RAST.CDS.2785 or ERR2221318.contigs.RAST.CDS.2137

28. phosphoenolpyruvate synthase (PPS), EC 2.7.9.2
   ATP + H2O + Pyruvate -> AMP + 2 H+ + Phosphoenolpyruvate + phosphate  (cytosol)
   Genes: ERR2221318.contigs.RAST.CDS.4518

29. fructose-1-phosphate kinase (FRUK), EC 2.7.1.56
   ATP + D-Fructose 1-phosphate -> ADP + D-Fructose 1,6-bisphosphate + H+  (cytosol)
   Genes: ERR2221318.contigs.RAST.CDS.2567 and unknown gene

30. Glucose-1-phosphatase, irreversible (G1PPi)
   D-Glucose 1-phosphate + H2O -> D-glucose + phosphate  (cytosol)
   Genes: ERR2221318.contigs.RAST.CDS.3679

31. glucose-1-phosphate adenylyltransferase (GLGC), EC 2.7.7.27
   ATP + D-Glucose 1-phosphate + H+ -> ADP alpha-D-glucoside(2-) + Diphosphate  (cytosol)
   Genes: ERR2221318.contigs.RAST.CDS.3381 and unknown gene

32. ATPD-glucose 6-phosphotransferase (HEXb), EC 2.7.1.1
   ATP + beta D-glucose -> ADP + beta-D-glucose 6-phosphate + H+  (cytosol)
   Genes: ERR2221318.contigs.RAST.CDS.935

33. Phosphofructokinase (PFK_2), EC 2.7.1.11
   ATP + D-Tagatose 6-phosphate -> ADP + H+ + D-Tagatose 1,6-biphosphate  (cytosol)
   Genes: (unknown gene and ERR2221318.contigs.RAST.CDS.2567) or ERR2221318.contigs.RAST.CDS.1419

Genes: ERR2221318.contigs.RAST.CDS.849, ERR2221318.contigs.RAST.CDS.4384, ERR2221318.contigs.RAST.CDS.1155, ERR2221318.contigs.RAST.CDS.286, ERR2221318.contigs.RAST.CDS.606, ERR2221318.contigs.RAST.CDS.3704, ERR2221318.contigs.RAST.CDS.3280, ERR2221318.contigs.RAST.CDS.1676, ERR2221318.contigs.RAST.CDS.195, ERR2221318.contigs.RAST.CDS.2171, ERR2221318.contigs.RAST.CDS.1502, ERR2221318.contigs.RAST.CDS.2768, ERR2221318.contigs.RAST.CDS.3976, ERR2221318.contigs.RAST.CDS.4911, ERR2221318.contigs.RAST.CDS.1176, ERR2221318.contigs.RAST.CDS.2642, ERR2221318.contigs.RAST.CDS.1186, ERR2221318.contigs.RAST.CDS.1410, ERR2221318.contigs.RAST.CDS.2209, ERR2221318.contigs.RAST.CDS.2567, ERR2221318.contigs.RAST.CDS.3679, ERR2221318.contigs.RAST.CDS.666, ERR2221318.contigs.RAST.CDS.1499, ERR2221318.contigs.RAST.CDS.3911, ERR2221318.contigs.RAST.CDS.4599, ERR2221318.contigs.RAST.CDS.701, ERR2221318.contigs.RAST.CDS.3381, ERR2221318.contigs.RAST.CDS.935, ERR2221318.contigs.RAST.CDS.2785, ERR2221318.contigs.RAST.CDS.2137, ERR2221318.contigs.RAST.CDS.2036, ERR2221318.contigs.RAST.CDS.2037, ERR2221318.contigs.RAST.CDS.631, ERR2221318.contigs.RAST.CDS.3254, ERR2221318.contigs.RAST.CDS.4540, ERR2221318.contigs.RAST.CDS.1419, ERR2221318.contigs.RAST.CDS.1177, ERR2221318.contigs.RAST.CDS.1907, ERR2221318.contigs.RAST.CDS.3912, ERR2221318.contigs.RAST.CDS.2792, ERR2221318.contigs.RAST.CDS.3963, ERR2221318.contigs.RAST.CDS.1596, ERR2221318.contigs.RAST.CDS.4518, ERR2221318.contigs.RAST.CDS.4491, ERR2221318.contigs.RAST.CDS.4678, ERR2221318.contigs.RAST.CDS.1416